# Carbon fixation pathways in prokaryotes - Micromonospora tulbaghiae
KEGG pathway mtua00720
Organism: Micromonospora tulbaghiae (Prokaryotes > Bacteria > Actinomycetota > Micromonospora)
The steps and any description are KEGG's general ones. This genome's genes are matched to them by orthology.
Class: Metabolism > Energy metabolism

Phosphate acetyltransferase-acetate kinase pathway, acetyl-CoA => acetate (module M00579, complete in this genome)
Step 1: Acetyl-CoA <=> Acetyl phosphate. Acetyl-CoA + Orthophosphate <=> CoA + Acetyl phosphate (R00230, EC 2.3.1.8). Catalysed by phosphate acetyltransferase: CSH63_31270.
Step 2: Acetyl phosphate <=> Acetate. ATP + Acetate <=> ADP + Acetyl phosphate (R00315, EC 2.7.2.1). Catalysed by acetate kinase: CSH63_31265.

Reductive citrate cycle (Arnon-Buchanan cycle) (module M00173, partly present)
Step 1: Acetyl-CoA => Pyruvate. 2 Reduced ferredoxin + Acetyl-CoA + CO2 + 2 H+ <=> 2 Oxidized ferredoxin + Pyruvate + CoA (R01196, EC 1.2.7.11). Catalysed by 2-oxoglutarate/2-oxoacid ferredoxin oxidoreductase subunit alpha: CSH63_21230; 2-oxoglutarate/2-oxoacid ferredoxin oxidoreductase subunit beta: CSH63_21235.
Step 2: Pyruvate => Phosphoenolpyruvate. ATP + Pyruvate + Orthophosphate <=> AMP + Phosphoenolpyruvate + Diphosphate (R00206, EC 2.7.9.1). Catalysed by pyruvate, orthophosphate dikinase: ppdK (CSH63_00470), CSH63_12795.
Step 3: Phosphoenolpyruvate => Oxaloacetate. Orthophosphate + Oxaloacetate <=> H2O + Phosphoenolpyruvate + CO2 (R00345, EC 4.1.1.31). Catalysed by phosphoenolpyruvate carboxylase: CSH63_20095.
Step 4: Oxaloacetate => (S)-Malate. (S)-Malate + NAD+ <=> Oxaloacetate + NADH + H+ (R00342, EC 1.1.1.37). Catalysed by malate dehydrogenase: mdh (CSH63_30570).
Step 5: (S)-Malate <=> Fumarate. (S)-Malate <=> Fumarate + H2O (R01082, EC 4.2.1.2). Catalysed by fumarate hydratase, class I: CSH63_28250; fumarate hydratase, class II: aspA (CSH63_28260).
Step 6: Fumarate <=> Succinate. Quinone + Succinate <=> Hydroquinone + Fumarate (R02164, EC 1.3.5.1). Catalysed by succinate dehydrogenase flavoprotein subunit: sdhA (CSH63_14015), CSH63_30735; succinate dehydrogenase iron-sulfur subunit: CSH63_14020, CSH63_30730; succinate dehydrogenase cytochrome b subunit: CSH63_14010.
Step 7: Succinate => Succinyl-CoA. ATP + Succinate + CoA <=> ADP + Orthophosphate + Succinyl-CoA (R00405, EC 6.2.1.5). Catalysed by succinyl-CoA synthetase alpha subunit: CSH63_30500; succinyl-CoA synthetase beta subunit: CSH63_30495.
Step 8: Succinyl-CoA => 2-Oxoglutarate. 2 Reduced ferredoxin + Succinyl-CoA + CO2 + 2 H+ <=> 2 Oxidized ferredoxin + 2-Oxoglutarate + CoA (R01197, EC 1.2.7.11, 1.2.7.3). Catalysed by 2-oxoglutarate/2-oxoacid ferredoxin oxidoreductase subunit alpha: CSH63_21230; 2-oxoglutarate/2-oxoacid ferredoxin oxidoreductase subunit beta: CSH63_21235.
Step 9: 2-Oxoglutarate => Isocitrate. Isocitrate + NADP+ <=> 2-Oxoglutarate + CO2 + NADPH + H+ (R00267, EC 1.1.1.42). Catalysed by isocitrate dehydrogenase: CSH63_30580.
Step 10: Isocitrate => cis-Aconitate. Isocitrate <=> cis-Aconitate + H2O (R01900, EC 4.2.1.3). Catalysed by aconitate hydratase A / 2-methylisocitrate dehydratase: acnA (CSH63_03280).
Step 11: cis-Aconitate => Citrate. Citrate <=> cis-Aconitate + H2O (R01325, EC 4.2.1.3). Catalysed by aconitate hydratase A / 2-methylisocitrate dehydratase: acnA.
Step 12: Citrate => (3S)-Citryl-CoA. Reaction R01322. No gene is listed for this step.
Step 13: (3S)-Citryl-CoA => Oxaloacetate + Acetyl-CoA. Reaction R00354. No gene is listed for this step.

Further reactions
- Acetyl-CoA => Malonyl-CoA. ATP + Acetyl-CoA + HCO3- <=> ADP + Orthophosphate + Malonyl-CoA (R00742, EC 6.4.1.2). Catalysed by acetyl-CoA carboxylase, biotin carboxylase subunit: CSH63_07570, CSH63_25675; acetyl-CoA carboxylase biotin carboxyl carrier protein: accB (CSH63_07565), CSH63_31145.
- (S)-Methylmalonyl-CoA => (R)-Methylmalonyl-CoA. (R)-Methylmalonyl-CoA <=> (S)-Methylmalonyl-CoA (R02765, EC 5.1.99.1). Catalysed by methylmalonyl-CoA/ethylmalonyl-CoA epimerase: mce (CSH63_32175).
- (R)-Methylmalonyl-CoA <=> Succinyl-CoA (R00833, EC 5.4.99.2). Catalysed by methylmalonyl-CoA mutase, N-terminal domain: CSH63_20445.
- Acetoacetyl-CoA => Acetyl-CoA. 2 Acetyl-CoA <=> CoA + Acetoacetyl-CoA (R00238, EC 2.3.1.9). Catalysed by acetyl-CoA C-acetyltransferase: CSH63_14075, CSH63_19925, CSH63_24680, CSH63_32395.
- 10-Formyltetrahydrofolate => 5,10-Methenyltetrahydrofolate. 5,10-Methenyltetrahydrofolate + H2O <=> 10-Formyltetrahydrofolate + H+ (R01655, EC 3.5.4.9). Catalysed by methylenetetrahydrofolate dehydrogenase (NADP+) / methenyltetrahydrofolate cyclohydrolase: CSH63_09085, CSH63_30565.
- 5,10-Methenyltetrahydrofolate => 5,10-Methylenetetrahydrofolate. 5,10-Methylenetetrahydrofolate + NADP+ <=> 5,10-Methenyltetrahydrofolate + NADPH (R01220, EC 1.5.1.5). Catalysed by methylenetetrahydrofolate dehydrogenase (NADP+) / methenyltetrahydrofolate cyclohydrolase: CSH63_09085, CSH63_30565.
- 5,10-Methylenetetrahydrofolate => 5-Methyltetrahydrofolate. 5-Methyltetrahydrofolate + NAD+ <=> 5,10-Methylenetetrahydrofolate + NADH + H+ (R07168, EC 1.5.1.54). Catalysed by methylenetetrahydrofolate reductase (NADH): metF (CSH63_02155).
- Acetate => Acetyl-CoA. ATP + Acetate + CoA <=> AMP + Diphosphate + Acetyl-CoA (R00235, EC 6.2.1.1). Catalysed by acetyl-CoA synthetase: acs (CSH63_23125).

Modules complete in this genome
- Phosphate acetyltransferase-acetate kinase pathway, acetyl-CoA => acetate (M00579)
